Organism: Cenchrus purpureus
Source: MapMan bin assignment (PLAZA 5.0)

Genes assigned to this bin (4):
GWHGAORA026712, GWHGAORA050878, GWHGAORA019677, GWHGAORA055047

MapMan bin: Chromatin organisation > nucleosome remodeling > SWI/SNF chromatin remodeling complexes > plant-specific components > component DSSP-related
Identifier: 12.4.1.3.3
Parent bin: Chromatin organisation > nucleosome remodeling > SWI/SNF chromatin remodeling complexes > plant-specific components
